A KEGG organism pathway
Organism: Salinisphaera sp. LB1 (Prokaryotes > Bacteria > other Gammaproteobacteria > Salinisphaera)
The steps and any description are KEGG's general ones. This genome's genes are matched to them by orthology.

## Reactions
  sn-Glycerol 3-phosphate => 1-Acyl-sn-glycerol 3-phosphate. sn-Glycerol 3-phosphate + Acyl-CoA <=> 1-Acyl-sn-glycerol 3-phosphate + CoA (R00851, EC 2.3.1.15). Catalysed by glycerol-3-phosphate O-acyltransferase: SALB1_0966.
  1,2-Diacyl-sn-glycerol => Triacylglycerol. Triacylglycerol + CoA <=> 1,2-Diacyl-sn-glycerol + Acyl-CoA (R02251, EC 2.3.1.20). Catalysed by wax synthase / diacylglycerol O-acyltransferase: SALB1_1467, SALB1_1203.
  UDP-glucose => UDP-6-sulfoquinovose. UDP-glucose + Sulfite <=> UDP-6-sulfoquinovose + H2O (R05775, EC 3.13.1.1). Catalysed by UDP-sulfoquinovose synthase: SALB1_3330, SALB1_1418.
  Glycerol => sn-Glycerol 3-phosphate. ATP + Glycerol <=> ADP + sn-Glycerol 3-phosphate (R00847, EC 2.7.1.30). Catalysed by glycerol kinase: SALB1_2597, SALB1_1233.
  Acyl phosphate + sn-Glycerol 3-phosphate => 1-Acyl-sn-glycerol 3-phosphate. Acyl phosphate + sn-Glycerol 3-phosphate <=> 1-Acyl-sn-glycerol 3-phosphate + Orthophosphate (R12241, EC 2.3.1.275). Catalysed by acyl phosphate:glycerol-3-phosphate acyltransferase: SALB1_0668.
  1,2-Diacyl-sn-glycerol => Phosphatidate. ATP + 1,2-Diacyl-sn-glycerol <=> ADP + Phosphatidate (R02240, EC 2.7.1.107). Catalysed by diacylglycerol kinase (ATP): SALB1_2531.
  D-Glyceraldehyde <=> D-Glycerate. D-Glyceraldehyde + NAD+ + H2O <=> D-Glycerate + NADH + H+ (R01752, EC 1.2.1.3). Catalysed by aldehyde dehydrogenase (NAD+): SALB1_0840, SALB1_1965.
  D-Glycerate => 2-Phospho-D-glycerate. D-Glycerate + ATP <=> 2-Phospho-D-glycerate + ADP (R08572, EC 2.7.1.165). Catalysed by glycerate 2-kinase: SALB1_1014.
  Glycerol <=> D-Glyceraldehyde. Glycerol + NADP+ <=> D-Glyceraldehyde + NADPH + H+ (R01041, EC 1.1.1.2). Catalysed by alcohol dehydrogenase (NADP+): SALB1_0750.
  Acyl-[acyl-carrier protein] => Acyl phosphate. Acyl-[acyl-carrier protein] + Orthophosphate <=> Acyl phosphate + Acyl-carrier protein (R12240, EC 2.3.1.274). Catalysed by phosphate acyltransferase: SALB1_2804.

Name of this pathway: Glycerolipid metabolism - Salinisphaera sp. LB1
KEGG pathway saln00561
Class: Metabolism > Lipid metabolism
